MapMan bin: Polyamine metabolism
Species: Cucumis sativus L.
Database: MapMan bin assignment (PLAZA 5.0)
Identifier: 8
Child terms with annotated genes: Polyamine metabolism > putrescine biosynthesis (5); Polyamine metabolism > spermidine biosynthesis (10); Polyamine metabolism > cadaverine biosynthesis (2); Polyamine metabolism > polyamine conjugation (3); Polyamine metabolism > polyamine degradation (10)

Polyamine metabolism > putrescine biosynthesis (5):
- CsaV3_2G024480
- CsaV3_1G003170
- CsaV3_1G015920
- CsaV3_1G015010
- CsaV3_2G015310

Polyamine metabolism > spermidine biosynthesis (10):
CsaV3_5G000580 CsaV3_3G013410 CsaV3_3G028000 CsaV3_6G031960 CsaV3_6G005510 CsaV3_3G020560 CsaV3_2G001250 CsaV3_5G031670 CsaV3_2G007750 CsaV3_3G013880

Polyamine metabolism > cadaverine biosynthesis (2):
CsaV3_1G004600, CsaV3_2G035400

Polyamine metabolism > polyamine conjugation (3):
CsaV3_5G036170 CsaV3_5G036180 CsaV3_5G036190

Polyamine metabolism > polyamine degradation (10):
CsaV3_2G001470, CsaV3_4G007490, CsaV3_4G032140, CsaV3_5G003790, CsaV3_5G003800, CsaV3_6G038130, CsaV3_6G038140, CsaV3_6G038150, CsaV3_7G022600, CsaV3_7G030830
